# Streptomyces globisporus TFH56

Carbohydrate-active enzymes of this genome, by CAZy family (locus or protein name [GenBank protein]).
Taxonomy ID: 1908
Lineage: cellular organisms; Bacteria; Bacillati; Actinomycetota; Actinomycetes; Kitasatosporales; Streptomycetaceae; Streptomyces; Streptomyces griseus group; Streptomyces albovinaceus subgroup
Glycoside Hydrolases (GH) in 103 proteins; GlycosylTransferases (GT) in 60 proteins; Polysaccharide Lyases (PL) in 5 proteins; Carbohydrate Esterases (CE) in 11 proteins; Auxiliary Activitys (AA) in 3 proteins; Carbohydrate-Binding Modules (CBM) in 54 proteins

GH1
  DIJ69_02270 [AWL90254.1]
  DIJ69_10385 [AWL86314.1]
  DIJ69_08030 [AWL85899.1]
  DIJ69_22395 [AWL88306.1]
GH2
  DIJ69_33635 [AWL90207.1]
  DIJ69_32085 [AWL90697.1]
GH2+CBM42
  DIJ69_32095 [AWL89944.1]
GH3
  DIJ69_09600 [AWL86175.1]
  DIJ69_00300 [AWL84540.1]
  DIJ69_13785 [AWL86895.1]
  DIJ69_22675 [AWL88352.1]
GH4
  DIJ69_23135 [AWL88428.1]
  DIJ69_03345 [AWL85079.1]
GH5
  DIJ69_09380 [AWL86138.1]
  DIJ69_04765 [AWL85329.1]
  DIJ69_08750 [AWL86031.1]
  DIJ69_00295 [AWL84539.1]
GH6
  DIJ69_08780 [AWL86036.1]
  DIJ69_29320 [AWL89477.1]
  DIJ69_22205 [AWL88273.1]
  DIJ69_10510 [AWL86335.1]
  DIJ69_33460 [AWL90724.1]
GH10
  DIJ69_33765 [AWL90227.1]
  DIJ69_33800 [AWL90731.1]
GH13
  DIJ69_33250 [AWL90140.1]
  DIJ69_25380 [AWL88798.1]
  DIJ69_08650 (TreS) [AWL86013.1]
  DIJ69_05210 (TreY) [AWL85408.1]
  DIJ69_08645 [AWL86012.1]
GH13+CBM20
  DIJ69_25390 [AWL88799.1]
GH13+CBM41+CBM41+CBM48+GH13
  DIJ69_25395 [AWL88800.1]
GH15
  DIJ69_27640 [AWL89193.1]
  DIJ69_27345 [AWL89141.1]
GH16
  DIJ69_31525 [AWL89848.1]
  DIJ69_24995 [AWL88735.1]
GH18
  DIJ69_29460 [AWL89503.1]
  DIJ69_00870 [AWL84637.1]
  DIJ69_32665 [AWL90038.1]
  DIJ69_10580 [AWL86347.1]
  DIJ69_04180 [AWL85228.1]
GH18+CBM5
  DIJ69_29365 [AWL89486.1]
GH20
  DIJ69_11630 [AWL86532.1]
  DIJ69_04670 [AWL85311.1]
  DIJ69_21525 [AWL88165.1]
  DIJ69_31950 [AWL89919.1]
GH23
  DIJ69_17900 [AWL87559.1]
GH25
  DIJ69_32880 [AWL90710.1]
  DIJ69_22790 [AWL88372.1]
GH29
  DIJ69_05245 (fragment) [AWL85414.1]
GH30+CBM13
  DIJ69_33390 [AWL90165.1]
GH31
  DIJ69_29630 [AWL89535.1]
GH31+CBM51
  DIJ69_28270 [AWL89303.1]
GH35
  DIJ69_26515 [AWL88994.1]
GH38
  DIJ69_04890 [AWL85353.1]
GH43
  DIJ69_19495 [AWL87820.1]
GH43+CBM91
  DIJ69_19570 [AWL87834.1]
GH55
  DIJ69_10255 [AWL86290.1]
GH64
  DIJ69_07890 [AWL85873.1]
  DIJ69_03010 [AWL85015.1]
GH65+CBM32
  DIJ69_10595 [AWL86348.1]
GH75
  DIJ69_04375 [AWL85262.1]
GH77
  DIJ69_23180 (MalQ) [AWL88437.1]
GH81
  DIJ69_14255 [AWL86979.1]
GH84+CBM32
  DIJ69_23170 [AWL88435.1]
GH99+CBM6
  DIJ69_24220 [AWL88610.1]
GH101+CBM22+CBM51
  DIJ69_07885 [AWL85872.1]
GH109
  DIJ69_30455 [AWL89677.1]
GH114
  DIJ69_33270 [AWL90144.1]
GH135
  DIJ69_00260 [AWL84533.1]
GH154
  DIJ69_02610 [AWL84941.1]
GH158+CBM32
  DIJ69_02280 [AWL84887.1]
GH171
  DIJ69_28085 [AWL89271.1]
GH178
  DIJ69_24850 [AWL88710.1]
GH184
  DIJ69_10180 [AWL86277.1]
  DIJ69_07895 [AWL85874.1]
GHnc
  DIJ69_33055 [AWL90108.1]
  DIJ69_26635 [AWL89013.1]
  DIJ69_27475 [AWL89166.1]
  DIJ69_10810 [AWL86385.1]
  DIJ69_01380 [AWL84735.1]
GHnc+CBM50
  DIJ69_02235 [AWL84882.1]
  DIJ69_20730 [AWL88027.1]
  DIJ69_20735 [AWL88028.1]
GT1
  DIJ69_30765 [AWL89724.1]
  DIJ69_34110 [AWL90778.1]
  DIJ69_05160 [AWL90297.1]
GT2
  DIJ69_32550 [AWL90020.1]
  DIJ69_23510 [AWL88495.1]
  DIJ69_16170 [AWL90446.1]
  DIJ69_21035 [AWL88082.1]
  DIJ69_21320 [AWL88129.1]
  DIJ69_09645 [AWL86184.1]
  DIJ69_29490 [AWL89509.1]
  DIJ69_22215 [AWL88275.1]
  DIJ69_21335 [AWL88132.1]
  DIJ69_31845 [AWL89902.1]
  DIJ69_08790 [AWL86038.1]
  DIJ69_33615 [AWL90203.1]
  DIJ69_09670 [AWL86188.1]
  DIJ69_10540 [AWL86340.1]
  DIJ69_11545 [AWL86516.1]
  DIJ69_05935 [AWL85535.1]
  DIJ69_11515 [AWL90369.1]
  DIJ69_21300 [AWL88126.1]
  DIJ69_23550 [AWL88502.1]
GT4
  DIJ69_01345 [AWL84729.1]
  DIJ69_07435 [AWL85796.1]
  DIJ69_05940 [AWL85536.1]
  DIJ69_21330 [AWL88131.1]
  DIJ69_09635 [AWL86182.1]
  DIJ69_31420 [AWL89827.1]
  DIJ69_29005 [AWL89417.1]
  DIJ69_05965 [AWL85540.1]
  DIJ69_27770 [AWL89217.1]
  DIJ69_25845 [AWL88876.1]
  DIJ69_30760 [AWL89723.1]
  DIJ69_18265 (MshA) [AWL87621.1]
  DIJ69_10000 [AWL86247.1]
  DIJ69_24840 [AWL88708.1]
  DIJ69_01925 [AWL84831.1]
  DIJ69_23505 [AWL88494.1]
  DIJ69_01320 [AWL84724.1]
  DIJ69_27620 [AWL89189.1]
GT20
  DIJ69_14450 [AWL87008.1]
GT28
  DIJ69_04300 [AWL85249.1]
  DIJ69_26100 (MurG) [AWL88921.1]
GT35
  DIJ69_08640 [AWL86011.1]
GT51
  DIJ69_21935 [AWL88233.1]
  DIJ69_10760 [AWL86376.1]
  DIJ69_14740 [AWL87051.1]
  DIJ69_16645 [AWL87357.1]
GT81
  DIJ69_14445 [AWL90418.1]
GT119
  DIJ69_26095 (FtsW) [AWL90612.1]
  DIJ69_23465 [AWL88486.1]
  DIJ69_16905 [AWL87401.1]
  DIJ69_09225 [AWL86110.1]
GT121
  DIJ69_01330 [AWL84726.1]
GTnc
  DIJ69_01805 [AWL84810.1]
  DIJ69_21325 [AWL88130.1]
  DIJ69_21095 [AWL88093.1]
  DIJ69_25005 [AWL88737.1]
  DIJ69_02915 [AWL84998.1]
PL1
  DIJ69_19595 [AWL87839.1]
  DIJ69_19585 [AWL87837.1]
PL8
  DIJ69_00490 [AWL84572.1]
PL14
  DIJ69_31945 [AWL89918.1]
PL31
  DIJ69_26670 [AWL89019.1]
CE1
  DIJ69_04075 [AWL85210.1]
CE4
  DIJ69_15745 [AWL90438.1]
  DIJ69_02080 [AWL84857.1]
  DIJ69_09315 [AWL86125.1]
CE4+GT2
  DIJ69_21425 [AWL88147.1]
CE8
  DIJ69_19590 [AWL87838.1]
CE9
  DIJ69_18600 (NagA) [AWL87677.1]
CE12
  DIJ69_19580 [AWL87836.1]
CE14
  DIJ69_31000 [AWL89753.1]
  DIJ69_10275 (MshB) [AWL86292.1]
  DIJ69_11085 (McA) [AWL86434.1]
AA10
  DIJ69_22235 [AWL88277.1]
  DIJ69_33125 [AWL90120.1]
  DIJ69_27915 [AWL89243.1]
CBM2+GH18
  DIJ69_08950 [AWL86061.1]
CBM3+GHnc
  DIJ69_04675 [AWL85312.1]
CBM5+GH19
  DIJ69_15165 [AWL87118.1]
  DIJ69_15170 [AWL87119.1]
CBM6
  DIJ69_03685 [AWL85137.1]
  DIJ69_24215 [AWL88609.1]
  DIJ69_02700 [AWL84956.1]
CBM11+GH3
  DIJ69_08025 [AWL85898.1]
CBM12
  DIJ69_18630 [AWL87682.1]
  DIJ69_18625 [AWL87681.1]
CBM12+GH19
  DIJ69_02395 [AWL84904.1]
CBM13
  DIJ69_24415 [AWL90587.1]
  DIJ69_32955 [AWL90092.1]
  DIJ69_10740 [AWL86372.1]
  DIJ69_03755 [AWL85150.1]
CBM14
  DIJ69_00090 [AWL84504.1]
CBM16+GH18
  DIJ69_10955 [AWL86411.1]
  DIJ69_07310 [AWL85774.1]
CBM25+CBM25+GH13
  DIJ69_32135 [AWL89952.1]
CBM32+CBM32
  DIJ69_00865 [AWL84636.1]
CBM32+CBM32+CBM32+GH87
  DIJ69_32195 [AWL89964.1]
CBM32+CBM32+GH16
  DIJ69_32635 [AWL90035.1]
CBM32+GH55
  DIJ69_32630 [AWL90034.1]
CBM32+GH87
  DIJ69_01070 [AWL84677.1]
CBM35
  DIJ69_33515 [AWL90186.1]
  DIJ69_16280 [AWL87299.1]
  DIJ69_18590 [AWL87675.1]
CBM48+GH13
  DIJ69_05205 (GlgX) [AWL85407.1]
  DIJ69_08570 (GlgX) [AWL85999.1]
  DIJ69_05255 (TreZ) [AWL85415.1]
  DIJ69_08660 [AWL86015.1]
CBM50
  DIJ69_02850 [AWL84986.1]
  DIJ69_08490 [AWL85983.1]
CBM50+GHnc
  DIJ69_01090 [AWL84681.1]
CBM67+CBM67+GH78
  DIJ69_01505 [AWL84754.1]
CBMnc
  DIJ69_32100 [AWL89945.1]
CBMnc+GH92
  DIJ69_05635 [AWL85482.1]